Organism: Erysipelothrix piscisicarius. Proteins placed by automatic annotation (unreviewed entries).

Sub-pathway: CO(2) and NH(3) from carbamoyl phosphate
Step 1 of 1: carbamate kinase (EC 2.7.2.2). Genes: arcC (EEI45_06160, A0A3Q8S2W7)
  hydrogencarbonate + NH4(+) + ATP = carbamoyl phosphate + ADP + H2O + H(+) [RHEA:10152]

Pathway: carbamoyl phosphate degradation (metabolic intermediate metabolism) in Erysipelothrix piscisicarius.
